Pathway: Ascorbate and aldarate metabolism - Corynebacterium uberis
KEGG pathway cuw00053
Organism: Corynebacterium uberis (Prokaryotes > Bacteria > Actinomycetota > Corynebacterium)
Projected from a reference pathway through KEGG orthologs, so not all of it need apply to this organism.
Only part of this genome's gene assignments is listed here.
Class: Metabolism > Carbohydrate metabolism

## Reactions
UDP-glucose => UDP-glucuronate. UDP-glucose + H2O + 2 NAD+ <=> UDP-glucuronate + 2 NADH + 2 H+ (R00286, EC 1.1.1.22). Catalysed by UDPglucose 6-dehydrogenase: LH390_10675.
beta-D-Glucuronoside => D-Glucuronate. H2O + beta-D-Glucuronoside <=> D-Glucuronate + Alcohol (R01478, EC 3.2.1.31). Catalysed by beta-glucuronidase: uidA (LH390_09150).
L-Ribulose 5-phosphate <=> D-Xylulose 5-phosphate (R05850, EC 5.1.3.4). Catalysed by L-ribulose-5-phosphate 4-epimerase: LH390_08695.
